Pathway: Cobalamin transport and metabolism - Acidovorax radicis
KEGG pathway arad04980
Organism: Acidovorax radicis (Prokaryotes > Bacteria > Betaproteobacteria > Acidovorax)
Genes are placed on KEGG's reference pathway by orthology. The organism may not use every step.
Class: Organismal Systems > Digestive system

## Interactions and regulation (reference wiring, genes placed by orthology)
KI609_00545 [MMAB] activates Cob(II)alamin by binding.
Cobamide coenzyme activates scpA.
Cobamide coenzyme binds meaB.
meaB binds scpA.

## Genes
KI609_00545: cob(I)yrinic acid a,c-diamide adenosyltransferase [K00798; EC 2.5.1.17]
meaB (KI609_11790): methylmalonyl Co-A mutase-associated GTPase MeaB [K07588; EC 3.6.5.-]
scpA (KI609_11785): methylmalonyl-CoA mutase [K01847; EC 5.4.99.2]
KI609_01005: homocysteine S-methyltransferase family protein [K00548; EC 2.1.1.13]
metH (KI609_01080): methionine synthase [K00548; EC 2.1.1.13]
